Path2Models BMID000000141488: Pyruvate metabolism
Organism: Brucella ovis (strain ATCC 25840 / 63/290 / NCTC 10512)
42 reactions and 71 genes.
The model assigns no subsystems; reactions are grouped by the KEGG pathway of their KEGG reaction, so a group may be only a fragment of its pathway. Arrows are two-way because the pipeline did not curate directions.

- CoA + acetoacetyl-CoA(4-) ⇌ 2 acetyl-CoA(4-) in the intracellular. Acetyl-CoA:acetyl-CoA C-acetyltransferase (EC 2.3.1.16, 2.3.1.9), encoded by BOV_RS08380 or BOV_RS12335 or BOV_RS14110. KEGG R00238.
- dihydrolipoylprotein + acetyl-CoA(4-) ⇌ CoA + [Dihydrolipoyllysine-residue acetyltransferase] S-acetyldihydrolipoyllysine in the intracellular. acetyl-CoA:enzyme N6-(dihydrolipoyl)lysine S-acetyltransferase (EC 2.3.1.12), encoded by BOV_RS05395 or lpdA or BOV_RS05400 or pdhA or lpdA or lpdA. KEGG R02569.
- H(+) + [Dihydrolipoyllysine-residue acetyltransferase] S-acetyldihydrolipoyllysine + Thiamine diphosphate ⇌ 2-Hydroxyethyl-ThPP + Enzyme N6-(lipoyl)lysine in the intracellular. R03270 (EC 1.2.4.1), encoded by BOV_RS05400 or pdhA or lpdA or BOV_RS05395 or lpdA or lpdA. KEGG R03270.
- H(+) + H(+) + pyruvate + Thiamine diphosphate ⇌ CO(2) + 2-Hydroxyethyl-ThPP in the intracellular. pyruvate:thiamin diphosphate acetaldehydetransferase (decarboxylating) (EC 1.2.4.1, 2.2.1.6, 4.1.1.1), encoded by BOV_RS05400 or pdhA or ilvN or BOV_RS06655 or lpdA or BOV_RS05395 or lpdA or lpdA or MetaCyc_GH2V_1085_MONOMER or MetaCyc_GH2V_1086_MONOMER. KEGG R00014.
- CO(2) + pyruvate + NADPH ⇌ NADP(+) + (S)-malate in the intracellular. (S)-Malate:NADP+ oxidoreductase(oxaloacetate-decarboxylating) (EC 1.1.1.38, 1.1.1.39, 1.1.1.40, 4.1.1.3), encoded by BOV_RS04880 or MetaCyc_GH2V_2314_MONOMER or MetaCyc_GH2V_983_MONOMER. KEGG R00216.
- H2O + fumarate(2-) ⇌ (S)-malate in the intracellular. (S)-malate hydro-lyase (fumarate-forming) (EC 4.2.1.2), encoded by BOV_RS04720 or fumC or MetaCyc_GH2V_950_MONOMER or MetaCyc_GH2V_2269_MONOMER. KEGG R01082.
- H(+) + NADH(2-) + oxaloacetate ⇌ NAD(+) + (S)-malate in the intracellular. (S)-malate:NAD+ oxidoreductase (EC 1.1.1.299, 1.1.1.37, 1.1.1.38), encoded by mdh or MetaCyc_GH2V_1853_MONOMER. KEGG R00342.
- H2O + acetyl-CoA(4-) + glyoxylate ⇌ H(+) + CoA + (S)-malate in the intracellular. acetyl-CoA:glyoxylate C-acetyltransferase (thioester-hydrolysing, carboxymethyl-forming) (EC 2.3.3.9, 4.1.3.2), encoded by BOV_RS07850 or MetaCyc_GH2V_1593_MONOMER. KEGG R00472.
- NAD(+) + (S)-malate ⇌ NADH(2-) + CO(2) + pyruvate in the intracellular. (S)-malate:NAD+ oxidoreductase (decarboxylating) (EC 1.1.1.38, 1.1.1.39, 1.1.1.40, 4.1.1.3), encoded by BOV_RS04880 or MetaCyc_GH2V_2314_MONOMER. KEGG R00214.
- H(+) + CO(2) + reduced ferredoxin + acetyl-CoA(4-) ⇌ CoA + oxidized ferredoxin + pyruvate in the intracellular. pyruvate:ferredoxin 2-oxidoreductase (CoA-acetylating) (EC 1.2.7.-, 1.2.7.1), encoded by lpdA or BOV_RS05395 or BOV_RS05400 or pdhA or lpdA or lpdA. KEGG R01196.
- pyruvate + ATP ⇌ H(+) + ADP + phosphoenolpyruvate in the intracellular. ATP:pyruvate 2-O-phosphotransferase (EC 2.7.1.40), encoded by pyk or ndk or MetaCyc_GH2V_1686_MONOMER. KEGG R00200.
- pyruvate + ATP + phosphate ⇌ H(+) + diphosphate(3-) + AMP + phosphoenolpyruvate in the intracellular. ATP:pyruvate,phosphate phosphotransferase (EC 2.7.9.1), encoded by ppdK or MetaCyc_GH2V_501_MONOMER. KEGG R00206.
- pyruvate + ribonucleoside triphosphate ⇌ ribonucleoside diphosphate + phosphoenolpyruvate in the intracellular. NTP:pyruvate O2-phosphotransferase (EC 2.7.1.40), encoded by pyk. KEGG R02320.
- H2O + pyruvate + ATP ⇌ 2 H(+) + AMP + phosphoenolpyruvate + phosphate in the intracellular. ATP:pyruvate,water phosphotransferase (EC 2.7.9.2), encoded by pyk. KEGG R00199.
- CO(2) + ADP + phosphoenolpyruvate ⇌ ATP + oxaloacetate in the intracellular. ATP:oxaloacetate carboxy-lyase (transphosphorylating;phosphoenolpyruvate-forming) (EC 4.1.1.49), no gene assigned. KEGG R00341.
- pyruvate + ATP + bicarbonate ⇌ H(+) + oxaloacetate + ADP + phosphate in the intracellular. Pyruvate:carbon-dioxide ligase (ADP-forming) (EC 6.4.1.1), encoded by pyc or MetaCyc_GH2V_1714_MONOMER. KEGG R00344.
- pyruvate + (S)-malate ⇌ (S)-lactate + oxaloacetate in the intracellular. (S)-Lactate:oxaloacetate oxidoreductase (EC 1.1.99.7), encoded by BOV_RS14715. KEGG R01447.
- 2 H(+) + pyruvate + 2 ferrocytochrome c ⇌ (S)-lactate + 2 ferricytochrome c in the intracellular. (S)-Lactate:ferricytochrome-c 2-oxidoreductase (EC 1.1.2.3), encoded by BOV_RS14715. KEGG R00196.
- 2 H(+) + pyruvate + 2 ferrocytochrome c ⇌ 2 ferricytochrome c + (R)-lactate in the intracellular. (R)-Lactate:ferricytochrome-c 2-oxidoreductase (EC 1.1.2.4), encoded by BOV_RS06750. KEGG R00197.
- H(+) + (R)-lactate + glutathione ⇌ (R)-S-lactoylglutathionate(1-) + H2O in the intracellular. (R)-S-Lactoylglutathione hydrolase (EC 3.1.2.6), encoded by gloB or MetaCyc_GH2V_1860_MONOMER. KEGG R01736.
- methylglyoxal + glutathione ⇌ (R)-S-lactoylglutathionate(1-) in the intracellular. (R)-S-Lactoylglutathione methylglyoxal-lyase (isomerizing) (EC 4.4.1.5), encoded by BOV_RS00270 or gloA or MetaCyc_GH2V_1228_MONOMER. KEGG R02530.
- H(+) + NADH(2-) + pyruvate ⇌ (R)-lactate + NAD(+) in the intracellular. (R)-Lactate:NAD+ oxidoreductase (EC 1.1.1.28), encoded by MetaCyc_GH2V_1627_MONOMER. KEGG R00704.
- H2O + acetaldehyde + NAD(+) ⇌ 2 H(+) + NADH(2-) + acetate in the intracellular. Acetaldehyde:NAD+ oxidoreductase (EC 1.17.1.4, 1.2.1.18, 1.2.1.19, 1.2.1.21, 1.2.1.22, 1.2.1.24, 1.2.1.28, 1.2.1.3, 1.2.1.31, 1.2.1.32, 1.2.1.36, 1.2.1.39, 1.2.1.41, 1.2.1.46, 1.2.1.47, 1.2.1.48, 1.2.1.5, 1.2.1.69, 1.2.1.8, 1.5.1.12), encoded by adh or BOV_RS00985 or BOV_RS13540 or amaB or BOV_RS15205 or MetaCyc_GH2V_2725_MONOMER or MetaCyc_GH2V_2945_MONOMER or MetaCyc_GH2V_3050_MONOMER or MetaCyc_GH2V_3090_MONOMER or MetaCyc_GH2V_193_MONOMER or MetaCyc_GH2V_200_MONOMER. KEGG R00710.
- acetyl phosphate(2-) + ADP ⇌ acetate + ATP in the intracellular. ATP:acetate phosphotransferase (EC 2.7.2.1, 2.7.2.15), encoded by BOV_RS12035 or MetaCyc_GH2V_2428_MONOMER. KEGG R00315.
- H2O + acetyl-CoA(4-) ⇌ H(+) + CoA + acetate in the intracellular. Acetyl-CoA hydrolase (EC 3.1.2.1), encoded by scpC or MetaCyc_GH2V_1022_MONOMER. KEGG R00227.
- H(+) + acetate + ATP ⇌ diphosphate(3-) + acetyl AMP in the intracellular. ATP:acetate adenylyltransferase (EC 6.2.1.1), encoded by acs. KEGG R00316.
- H(+) + AMP + acetyl-CoA(4-) ⇌ CoA + acetyl AMP in the intracellular. acetyl adenylate:CoA acetyltransferase (EC 6.2.1.1), encoded by acs. KEGG R00236.
- acetyl phosphate(2-) + phosphate ⇌ diphosphate(3-) + acetate in the intracellular. diphosphate:acetate phosphotransferase (EC 2.7.2.12), encoded by BOV_RS12035. KEGG R00320.
- H2O + NADP(+) + acetaldehyde ⇌ 2 H(+) + acetate + NADPH in the intracellular. Acetaldehyde:NADP+ oxidoreductase (EC 1.2.1.3, 1.2.1.4, 1.2.1.5), encoded by adh or BOV_RS00985 or BOV_RS13540 or amaB or BOV_RS15205. KEGG R00711.
- CoA + acetate + ATP ⇌ acetyl-CoA(4-) + ADP + phosphate in the intracellular. Acetate:CoA ligase (ADP-forming) (EC 6.2.1.13), encoded by acs. KEGG R00229.
- H2O + acetyl-CoA(4-) + 3-methyl-2-oxobutanoate ⇌ H(+) + CoA + (2S)-2-isopropylmalate(2-) in the intracellular. acetyl-CoA:3-methyl-2-oxobutanoate C-acetyltransferase (thioester-hydrolysing, carboxymethyl-forming) (EC 2.3.3.13, 4.1.3.12), encoded by cimA or leuA or MetaCyc_GH2V_1512_MONOMER. KEGG R01213.
- H(+) + malonyl-CoA(5-) + ADP + phosphate ⇌ acetyl-CoA(4-) + ATP + bicarbonate in the intracellular. Acetyl-CoA:carbon-dioxide ligase (ADP-forming) (EC 6.4.1.2), encoded by accC or accB or BOV_RS09595 or accD. KEGG R00742.
- CoA + pyruvate ⇌ acetyl-CoA(4-) + formate in the intracellular. Acetyl-CoA:formate C-acetyltransferase (EC 1.97.1.4, 2.3.1.54), encoded by lpdA or BOV_RS05395 or BOV_RS05400 or pdhA or lpdA or lpdA. KEGG R00212.
- CoA + acetyl phosphate(2-) ⇌ acetyl-CoA(4-) + phosphate in the intracellular. acetyl-CoA:phosphate acetyltransferase (EC 2.3.1.8), encoded by MetaCyc_GH2V_983_MONOMER. KEGG R00230.
- H(+) + NADH(2-) + acetyl-CoA(4-) ⇌ CoA + acetaldehyde + NAD(+) in the intracellular. acetaldehyde:NAD+ oxidoreductase (CoA-acetylating) (EC 1.2.1.10), encoded by MetaCyc_GH2V_2725_MONOMER or MetaCyc_GH2V_2945_MONOMER or MetaCyc_GH2V_3050_MONOMER or MetaCyc_GH2V_3090_MONOMER or MetaCyc_GH2V_193_MONOMER or MetaCyc_GH2V_200_MONOMER. KEGG R00228.
- H(+) + NADH(2-) + Enzyme N6-(lipoyl)lysine ⇌ dihydrolipoylprotein + NAD(+) in the intracellular. enzyme N6-(dihydrolipoyl)lysine:NAD+ oxidoreductase (EC 1.8.1.4), encoded by lpdA or lpdA or lpdA or odhB or BOV_RS09090 or BOV_RS10495 or BOV_RS12655 or BOV_RS12660 or BOV_RS12665 or BOV_RS05395 or BOV_RS05400 or pdhA. KEGG R07618.
- H(+) + NADH(2-) + methylglyoxal ⇌ NAD(+) + (R)-lactaldehyde in the intracellular. (R)-Lactaldehyde:NAD+ oxidoreductase (EC 1.1.1.21, 1.1.1.78, 1.1.1.79), encoded by BOV_RS00025. KEGG R02527.
- H(+) + NADH(2-) + pyruvate ⇌ (S)-lactate + NAD(+) in the intracellular. (S)-Lactate:NAD+ oxidoreductase (EC 1.1.1.27), encoded by BOV_RS14715 or MetaCyc_GH2V_2314_MONOMER. KEGG R00703.
- H2O + (S)-lactaldehyde + NAD(+) ⇌ 2 H(+) + NADH(2-) + (S)-lactate in the intracellular. (S)-lactaldehyde:NAD+ oxidoreductase (EC 1.2.1.-, 1.2.1.21, 1.2.1.22), no gene assigned. KEGG R01446.
- H(+) + oxaloacetate ⇌ CO(2) + pyruvate in the intracellular. oxaloacetate carboxy-lyase (pyruvate-forming) (EC 1.1.1.38, 1.1.1.40, 4.1.1.-, 4.1.1.3), encoded by pyc. KEGG R00217, R00219.
- H(+) + oxaloacetate + NADPH ⇌ NADP(+) + (S)-malate in the intracellular. (S)-malate:NADP+ oxidoreductase (EC 1.1.1.299, 1.1.1.82), encoded by mdh or MetaCyc_GH2V_2314_MONOMER. KEGG R00343.
- succinate(2-) + Ubiquinone ⇌ Ubiquinol + fumarate(2-) in the intracellular. Succinate:ubiquinone oxidoreductase (EC 1.3.5.1), encoded by BOV_RS08980 or sdhA or sdhD or sdhC. KEGG R02164.

Genes: adh, BOV_RS00985, BOV_RS13540, amaB, BOV_RS15205, MetaCyc_GH2V_2725_MONOMER, MetaCyc_GH2V_2945_MONOMER, MetaCyc_GH2V_3050_MONOMER, MetaCyc_GH2V_3090_MONOMER, MetaCyc_GH2V_193_MONOMER, MetaCyc_GH2V_200_MONOMER, BOV_RS05400, pdhA, ilvN, BOV_RS06655, lpdA, BOV_RS05395, MetaCyc_GH2V_1085_MONOMER, MetaCyc_GH2V_1086_MONOMER, pyk, ndk, MetaCyc_GH2V_1686_MONOMER, odhB, BOV_RS09090, BOV_RS10495, BOV_RS12655, BOV_RS12660, BOV_RS12665, BOV_RS04720, fumC, MetaCyc_GH2V_950_MONOMER, MetaCyc_GH2V_2269_MONOMER, mdh, MetaCyc_GH2V_1853_MONOMER, pyc, MetaCyc_GH2V_1714_MONOMER, BOV_RS08380, BOV_RS12335, BOV_RS14110, cimA, leuA, MetaCyc_GH2V_1512_MONOMER, BOV_RS12035, MetaCyc_GH2V_2428_MONOMER, ppdK, MetaCyc_GH2V_501_MONOMER, BOV_RS00270, gloA, MetaCyc_GH2V_1228_MONOMER, BOV_RS06750, gloB, MetaCyc_GH2V_1860_MONOMER, BOV_RS04880, MetaCyc_GH2V_2314_MONOMER, MetaCyc_GH2V_983_MONOMER, BOV_RS07850, MetaCyc_GH2V_1593_MONOMER, BOV_RS14715, acs, scpC, MetaCyc_GH2V_1022_MONOMER, accC, accB, BOV_RS09595, accD, BOV_RS00025, BOV_RS08980, sdhA, sdhD, sdhC, MetaCyc_GH2V_1627_MONOMER